L-proline biosynthesis in Pseudopedobacter saltans DSM 12145

Class: Amino-acid biosynthesis. Proteins placed by automatic annotation (unreviewed entries).

Sub-pathway: L-glutamate 5-semialdehyde from L-glutamate
Step 1 of 2: glutamate 5-kinase (EC 2.7.2.11). Genes: proB (Pedsa_0763, F0S938)
  L-glutamate + ATP = L-glutamyl 5-phosphate + ADP [RHEA:14877]
Step 2 of 2: glutamate-5-semialdehyde dehydrogenase (EC 1.2.1.41). Genes: proA (Pedsa_0764, F0S939)
  L-glutamate 5-semialdehyde + phosphate + NADP(+) = L-glutamyl 5-phosphate + NADPH + H(+) [RHEA:19541]

Sub-pathway: L-proline from L-glutamate 5-semialdehyde
Step 1 of 1: pyrroline-5-carboxylate reductase (EC 1.5.1.2). Genes: proC (Pedsa_3194, F0SBA3)
  L-proline + NAD(+) = (S)-1-pyrroline-5-carboxylate + NADH + 2 H(+) [RHEA:14105]
  L-proline + NADP(+) = (S)-1-pyrroline-5-carboxylate + NADPH + 2 H(+) [RHEA:14109]
